Organism: Callithrix jacchus

Receptors in cell-cell communication lists:
1. SELE: listed by ConnectomeDB2025; inferred from the human pair; PMID 11402070, 29777742

Ligand: CD44